Protoheme biosynthesis in Aliikangiella coralliicola

Class: Porphyrin-containing compound metabolism. Proteins placed by automatic annotation (unreviewed entries).

Sub-pathway: protoheme from protoporphyrin-IX
Step 1 of 1: protoporphyrin ferrochelatase (EC 4.98.1.1); coproporphyrin ferrochelatase (EC 4.99.1.9). Genes: hemH (FLL46_17810, A0A545U8I8)
  heme b + 2 H(+) = protoporphyrin IX + Fe(2+) [RHEA:22584]
  Fe-coproporphyrin III + 2 H(+) = coproporphyrin III + Fe(2+) [RHEA:49572]

Not placed at a step:
Other members. Genes: FLL46_07755 (A0A545UG15)
